Proline degradation in Eubacterium minutum ATCC 700079

Genome GCA_003433295.1 (Clostridia); 1 of 2 orthologous groups present.

- AdhE, Succinate-semialdehyde dehydrogenase (COG1012; EC 1.2.1.16): AXF21_00830 (ASS40614.1, 497 aa), AXF21_03030 (ASS40971.1, 62 aa), AXF21_06935 (ASS41621.1, 315 aa)
  (1) succinate semialdehyde + NADP(+) + H2O = succinate + NADPH + 2 H(+). (2) succinate semialdehyde + NAD(+) + H2O = succinate + NADH + 2 H(+)
Not found in this genome: PutA (COG0506)
